Organism: Sinorhizobium mexicanum. Proteins placed by automatic annotation (unreviewed entries).

Member: 4-hydroxybenzoate polyprenyltransferase (EC 2.5.1.39). Genes: ubiA (FKV68_04685, A0A859QN75)
  all-trans-octaprenyl diphosphate + 4-hydroxybenzoate = 4-hydroxy-3-(all-trans-octaprenyl)benzoate + diphosphate [RHEA:27782]
Member: 2-methoxy-6-polyprenyl-1,4-benzoquinol methylase (EC 2.1.1.201); demethylmenaquinone methyltransferase (EC 2.1.1.163). Genes: ubiE (FKV68_02225, A0A859QM82)
  a 2-methoxy-6-(all-trans-polyprenyl)benzene-1,4-diol + S-adenosyl-L-methionine = a 5-methoxy-2-methyl-3-(all-trans-polyprenyl)benzene-1,4-diol + S-adenosyl-L-homocysteine + H(+) [RHEA:28286]
  a 2-demethylmenaquinol + S-adenosyl-L-methionine = a menaquinol + S-adenosyl-L-homocysteine + H(+) [RHEA:42640]
Member: 3-demethylubiquinol 3-O-methyltransferase (EC 2.1.1.64); 2-polyprenyl-6-hydroxyphenol methylase (EC 2.1.1.222). Genes: ubiG (FKV68_16895, A0A859QMC4)
  a 3-demethylubiquinol + S-adenosyl-L-methionine = a ubiquinol + S-adenosyl-L-homocysteine + H(+) [RHEA:44380]
  a 3-(all-trans-polyprenyl)benzene-1,2-diol + S-adenosyl-L-methionine = a 2-methoxy-6-(all-trans-polyprenyl)phenol + S-adenosyl-L-homocysteine + H(+) [RHEA:31411]
Other members. Genes: FKV68_09385 (A0A859QI78), ubiB (FKV68_02220, A0A859QSU7), FKV68_19780 (A0A859QVE9), ubiV (FKV68_33395, A0A859QVL5), ubiU (FKV68_33390, A0A859R0S2)

Pathway: ubiquinone biosynthesis (cofactor biosynthesis) in Sinorhizobium mexicanum.
